Organism: Lotus japonicus
Source: MapMan bin assignment (MapMan store resource 543)

Genes assigned to this bin (1):
- lotjagi3g1v0409700

MapMan bin: Protein homeostasis > protein quality control > smallHsp holdase chaperone activities > class-C-III protein
Identifier: 19.1.8.3
Parent bin: Protein homeostasis > protein quality control > smallHsp holdase chaperone activities
